Carbohydrate-active enzymes of one genome, by CAZy family (locus or protein name [GenBank protein]).
Glycoside Hydrolases (GH) in 50 proteins; GlycosylTransferases (GT) in 19 proteins; Carbohydrate Esterases (CE) in 3 proteins; Auxiliary Activitys (AA) in 1 proteins; Carbohydrate-Binding Modules (CBM) in 11 proteins

GH1 (10): VV80_02040 [APO61100.1]; VV80_12645 [APO63095.1]; VV80_14170 [APO63373.1]; VV80_14535 [APO63442.1]; VV80_12085 [APO62989.1]; VV80_00325 [APO60771.1]; VV80_13950 [APO63332.1]; VV80_12135 [APO62999.1]; VV80_14025 [APO63345.1]; VV80_14265 [APO63389.1]
GH3 (1): VV80_06465 [APO61935.1]
GH4 (2): VV80_00135 [APO60733.1]; VV80_00065 [APO60719.1]
GH13 (7): VV80_03985 [APO61477.1]; VV80_12470 [APO63063.1]; VV80_01730 [APO61044.1]; VV80_13920 [APO63326.1]; VV80_11955 [APO62963.1]; VV80_13475 [APO63255.1]; VV80_13925 [APO63327.1]
GH18 (1): VV80_07245 [APO62084.1]
GH18+CBM5 (1): VV80_13120 [APO63187.1]
GH23 (1): VV80_01065 [APO60914.1]
GH31 (2): VV80_13465 [APO63253.1]; VV80_13470 [APO63254.1]
GH31+CBM35 (1): VV80_10160 [APO62623.1]
GH31+CBM35+CBM35+CBM61 (1): VV80_10150 [APO62621.1]
GH38 (5): VV80_07885 [APO62205.1]; VV80_07875 [APO62203.1]; VV80_11950 [APO62962.1]; VV80_14835 [APO63498.1]; VV80_14715 [APO63474.1]
GH65 (2): VV80_08460 [APO62318.1]; VV80_12435 [APO63056.1]
GH73 (5): VV80_03455 [APO61376.1]; VV80_11200 [APO62814.1]; VV80_08900 [APO62399.1]; VV80_02815 [APO61250.1]; VV80_03460 [APO61377.1]
GH73+CBM50+CBM50+CBM50+CBM50 (1): VV80_11710 (MurA) [APO62916.1]
GH76 (1): VV80_01260 [APO60952.1]
GH94 (1): VV80_06460 [APO61934.1]
GH125 (2): VV80_01240 [APO60948.1]; VV80_07870 [APO62202.1]
GH126 (1): VV80_07400 [APO62112.1]
GH130 (1): VV80_01740 [APO61046.1]
GH140 (1): VV80_02635 [APO61214.1]
GH170 (1): VV80_06425 [APO61927.1]
GHnc (1): VV80_03820 [APO61445.1]
GT2 (8): VV80_00920 [APO60886.1]; VV80_02835 [APO61254.1]; VV80_02890 [APO61265.1]; VV80_10965 [APO62776.1]; VV80_02885 [APO61264.1]; VV80_00100 [APO60726.1]; VV80_15120 [APO63553.1]; VV80_02115 [APO61114.1]
GT4 (2): VV80_10990 [APO62781.1]; VV80_10985 [APO62780.1]
GT26 (1): VV80_10820 [APO62748.1]
GT28 (1): VV80_08020 [APO62232.1]
GT51 (2): VV80_09030 [APO62423.1]; VV80_07295 [APO62092.1]
GT108 (1): VV80_01735 [APO61045.1]
GT119 (4): VV80_11690 [APO62912.1]; VV80_10055 (RodA) [APO62604.1]; VV80_10060 (RodA) [APO62605.1]; VV80_11685 [APO62911.1]
CE4 (1): VV80_14780 [APO63487.1]
CE9 (2): VV80_08395 [APO62305.1]; VV80_02230 [APO61136.1]
AA10+CBM5+CBM5 (1): VV80_10550 [APO62697.1]
CBM34+GH13 (1): VV80_08485 [APO62323.1]
CBM50 (2): VV80_07540 [APO62139.1]; VV80_01825 [APO61062.1]
CBM50+CBM50 (2): VV80_10825 [APO62749.1]; VV80_00365 [APO60777.1]

Name of this entry: Listeria monocytogenes CFSAN029793.